# Yersinia ruckeri YRB

Carbohydrate-active enzymes of this genome, by CAZy family (locus or protein name [GenBank protein]).
Taxonomy ID: 29486
Lineage: cellular organisms; Bacteria; Pseudomonadati; Pseudomonadota; Gammaproteobacteria; Enterobacterales; Yersiniaceae; Yersinia
Glycoside Hydrolases (GH) in 28 proteins; GlycosylTransferases (GT) in 31 proteins; Polysaccharide Lyases (PL) in 2 proteins; Carbohydrate Esterases (CE) in 3 proteins; Auxiliary Activitys (AA) in 2 proteins; Carbohydrate-Binding Modules (CBM) in 9 proteins

GH1
  BD65_610 [AJI95308.1]
  BD65_94 [AJI95107.1]
GH2
  BD65_2947 [AJI94586.1]
  BD65_725 [AJI94507.1]
GH3
  BD65_70 (NagZ) [AJI93989.1]
GH4
  BD65_2173 [AJI94788.1]
GH8
  BD65_2086 [AJI96021.1]
GH13
  BD65_1524 (TreC) [AJI96075.1]
GH18
  BD65_626 [AJI94423.1]
GH20
  BD65_3001 (ChB) [AJI96725.1]
GH23
  BD65_2485 [AJI95190.1]
  BD65_1071 [AJI94850.1]
  BD65_504 [AJI95699.1]
  BD65_1323 [AJI93812.1]
GH23+CBM50+CBM50
  BD65_2748 [AJI95285.1]
GH24
  BD65_1874 [AJI96604.1]
  BD65_239 [AJI94985.1]
GH73
  BD65_691 (FlgJ) [AJI94732.1]
GH77
  BD65_2128 (MalQ) [AJI94327.1]
GH102
  BD65_1213 (MltA) [AJI96420.1]
GH103
  BD65_917 (MltB) [AJI96166.1]
GH105
  BD65_2445 [AJI93954.1]
GH154
  BD65_2448 [AJI94012.1]
GHnc
  BD65_2657 [AJI94148.1]
  BD65_61 [AJI95758.1]
GT2
  BD65_2189 [AJI93732.1]
  BD65_1917 [AJI93619.1]
  BD65_480 (ArnC) [AJI96273.1]
  BD65_822 [AJI96330.1]
  BD65_2943 [AJI93638.1]
  BD65_2084 (BcsA) [AJI93717.1]
GT4
  BD65_2643 [AJI93932.1]
  BD65_2884 [AJI95025.1]
GT5
  BD65_2120 (GlgA) [AJI96045.1]
GT9
  BD65_1915 (WaaC) [AJI94223.1]
  BD65_2452 (RfaQ) [AJI96136.1]
  BD65_2188 [AJI93660.1]
  BD65_1914 (WaaF) [AJI94015.1]
GT19
  BD65_1182 (LpxB) [AJI94384.1]
GT26
  BD65_1767 [AJI95371.1]
GT28
  BD65_2556 (MurG) [AJI95616.1]
GT30
  BD65_1916 [AJI94543.1]
GT32
  BD65_1600 [AJI94641.1]
GT35
  BD65_2127 (GlgP) [AJI96474.1]
  BD65_2121 (GlgP) [AJI94535.1]
  BD65_2937 (GlgP) (fragment) [AJI93855.1]
GT51
  BD65_1485 (MtgA) [AJI95674.1]
  BD65_2606 (MrcB) [AJI95814.1]
  BD65_2151 [AJI96687.1]
  BD65_1038 (PbpC) [AJI94752.1]
GT56
  BD65_1769 [AJI95299.1]
GT83
  BD65_477 [AJI93788.1]
GT119
  BD65_2555 (FtsW) [AJI95525.1]
  BD65_2965 (MrdB) [AJI94093.1]
GT120
  BD65_1768 [AJI95100.1]
GT121
  BD65_2453 [AJI96390.1]
PL8
  BD65_2433 [AJI95806.1]
  BD65_2430 [AJI96589.1]
CE9
  BD65_2442 (NagA) [AJI94336.1]
  BD65_2995 (NagA) [AJI94042.1]
CE11
  BD65_2562 (LpxC) [AJI93754.1]
AA10
  BD65_2268 (CbP) [AJI95600.1]
AA10+CBM5
  BD65_2687 [AJI94294.1]
CBM5+CBM5
  BD65_1787 [AJI95063.1]
CBM34+GH13
  BD65_2795 [AJI95143.1]
CBM48+GH13
  BD65_2118 (GlgX) [AJI96728.1]
  BD65_2117 (GlgB) [AJI95702.1]
CBM50
  BD65_188 [AJI93716.1]
  BD65_2640 [AJI94138.1]
CBM50+CBM50
  BD65_2291 [AJI94315.1]